Organism: Avicennia marina
Source: MapMan bin assignment (PLAZA 5.0)

Genes assigned to this bin (1):
- MSTRG.7601

MapMan bin: Carbohydrate metabolism > nucleotide sugar biosynthesis > UDP-N-acetylglucosamine biosynthesis > de novo biosynthesis > UDP-N-acetylglucosamine pyrophosphorylase
Identifier: 3.13.9.1.4
Parent bin: Carbohydrate metabolism > nucleotide sugar biosynthesis > UDP-N-acetylglucosamine biosynthesis > de novo biosynthesis
